XMP biosynthesis via de novo pathway in Roseobacter denitrificans OCh 114

Class: Purine metabolism. Proteins placed by automatic annotation (unreviewed entries).

Sub-pathway: XMP from IMP
Step 1 of 1: IMP dehydrogenase (EC 1.1.1.205). Genes: guaB (RD1_2713, Q165U1)
  IMP + NAD(+) + H2O = XMP + NADH + H(+) [RHEA:11708]
